# Protein translocation > mitochondrion > inner mitochondrion membrane TIM22 insertion system > component Tim8

Organism: Brachypodium distachyon
Source: MapMan bin assignment (PLAZA 5.0)

Genes assigned to this bin (3):
- Bradi4g34830
- LOC100822882 (mitochondrial import inner membrane translocase subunit TIM8)
- LOC100837425 (mitochondrial import inner membrane translocase subunit TIM8)

Identifier: 23.2.4.2
Parent bin: Protein translocation > mitochondrion > inner mitochondrion membrane TIM22 insertion system
